One subsystem of EMBL GEMs Treponema lecithinolyticum ATCC 700332, a genome-scale metabolic model of Treponema lecithinolyticum ATCC 700332: 6 reactions and 1 gene.
The model file names no subsystems; reactions are grouped by the subsystem or pathway that their identifiers have in BiGG, VMH, KEGG or MetaCyc, so a group may be only a fragment of its pathway.

1. 2-oxobutanoate transport via diffusion (extracellular to periplasm)
   2-Oxobutanoate [extracellular space] <-> 2-Oxobutanoate [periplasm]
   Genes: HMPREF9193_RS09695 [WP_021687955_1]

2. 3,4DHBZt2
   3,4-Dihydroxybenzoate [extracellular space] <-> 3,4-Dihydroxybenzoate [periplasm]

3. Adenosine transport via diffusion (extracellular to periplasm)
   Adenosine [extracellular space] <-> Adenosine [periplasm]

4. CHOLS LPAREN ex RPAREN
   Choline sulfate [extracellular space] <-> Choline sulfate [periplasm]

5. Guanine transport via diffusion (extracellular to periplasm)
   Guanine [extracellular space] <-> Guanine [periplasm]
   Genes: HMPREF9193_RS09695 [WP_021687955_1]

6. Toluene  outer membrane porin transport
   Toluene [extracellular space] <-> Toluene [periplasm]
   Genes: HMPREF9193_RS09695 [WP_021687955_1]

Subsystem: Transport, Outer Membrane